Organism: Marchantia polymorpha
Source: MapMan bin assignment (MapMan store resource 538)

Genes assigned to this bin (3):
- mapoly0001s0253
- mapoly0037s0125
- mapoly0177s0006

MapMan bin: Lipid metabolism > glycerolipid metabolism > glycerolipid degradation > phospholipase activities > phospholipase D activities > phospholipase D (PLD-alpha)
Identifier: 5.2.10.2.4.1
Parent bin: Lipid metabolism > glycerolipid metabolism > glycerolipid degradation > phospholipase activities > phospholipase D activities
